Organism: Mus musculus (translated from human by orthology)
Evidence: text mining, prediction, high-throughput screens or automatic expansion of pathway diagrams; not curated as such by hand

Text-mined or predicted regulation:
- Transcription factors without a cited paper, each regulates transcription of [this gene product]: Cebpa, Ctcf, Egr1, Esr1, Fos, Foxa1, Gata2, Gata3, Hnf4a, Prdm14, Sox2, Stat1, Tfap2c, Znf263 [PAZAR, DoRothEA confidence D]; Ctbp2, Suz12, Tcf12 [ENCODE-proximal]

Target: Lhx1
Identifier: P63006
Protein name: LIM/homeobox protein Lhx1